MapMan bin: Amino acid metabolism > biosynthesis > pyruvate family > pyruvate-derived amino acids > acetolactate synthase complex
Species: Lolium perenne
Database: MapMan bin assignment (PLAZA 5.0)
Identifier: 4.1.3.2.1
Parent bin: Amino acid metabolism > biosynthesis > pyruvate family > pyruvate-derived amino acids
Child terms with annotated genes: Amino acid metabolism > biosynthesis > pyruvate family > pyruvate-derived amino acids > acetolactate synthase complex > catalytic subunit (1); Amino acid metabolism > biosynthesis > pyruvate family > pyruvate-derived amino acids > acetolactate synthase complex > regulatory subunit (2)

Amino acid metabolism > biosynthesis > pyruvate family > pyruvate-derived amino acids > acetolactate synthase complex > catalytic subunit (1):
V3.Lp_chr3_0G15812

Amino acid metabolism > biosynthesis > pyruvate family > pyruvate-derived amino acids > acetolactate synthase complex > regulatory subunit (2):
- V3.Lp_chr4_0G10444
- V3.Lp_chr6_0G11538
